Enzyme classification > EC_5 isomerases > EC_5.3 intramolecular oxidoreductase
Beta vulgaris subsp. vulgaris, MapMan bin assignment (MapMan store resource 534)

Identifier: 50.5.3
Parent bin: Enzyme classification > EC_5 isomerases

Genes assigned to this bin (2):
- bv_020540_gxfm
- bv8_198830_apzz
